Biosynthesis of unsaturated fatty acids in Pseudomonas urethralis
Subsystem of 2740517.4 (emmamglass/ProbioticsAndWomensHealth), a genome-scale metabolic model of Pseudomonas urethralis. It holds 3 reactions and 22 genes.
The model file names no subsystems; reactions are grouped by the subsystem or pathway that their identifiers have in BiGG, VMH, KEGG or MetaCyc, so a group may be only a fragment of its pathway.
The model names genes by KEGG entries, such as bcew:DM40_5616. These are probably homologs, not this organism's own genes.

- 3-Oxostearoyl-CoA + NADPH + H+ <-> 3-Hydroxystearoyl-CoA + NADP in the cytosol. rxn07573 (EC 1.1.1.-), encoded by bcew:DM40_5616 or bli:BL03119 or hym:N008_14045 or erf:FIU90_09085 or hht:F506_02660 or bts:Btus_0756 or pagh:NIES204_35430 or mbak:MSBR3_0299 or acit:HPK19_04135 or ppg:PputGB1_1490 or psub:Pelsub_P0924 or psv:PVLB_22120 or pcz:PCL1606_11710 or pms:KNP414_03407 or dwd:DSCW_59060 or amag:I533_04885 or ddr:Deide_05550 or ppw:PputW619_1463 or mrm:A7982_02033 or mvc:MSVAZ_2437 or paut:Pdca_49040.
- (6Z,9Z,12Z,15Z,18Z,21Z)-3-Hydroxytetracosahexa-6,9,12,15,18,21- enoyl-CoA <-> (2E,6Z,9Z,12Z,15Z,18Z,21Z)-Tetracosahepta-2,6,9,12,15,18,21-enoyl- CoA + H2O in the cytosol. rxn07725 (EC 4.2.1.-), encoded by ppg:PputGB1_1676.
- (6Z,9Z,12Z,15Z,18Z)-3-Hydroxytetracosapenta-6,9,12,15,18-enoyl-CoA <-> (2E,6Z,9Z,12Z,15Z,18Z)-Tetracosahexa-2,6,9,12,15,18-enoyl-CoA + H2O in the cytosol. rxn07741 (EC 4.2.1.-), encoded by ppg:PputGB1_1676.

Genes: bcew:DM40_5616, bli:BL03119, hym:N008_14045, erf:FIU90_09085, hht:F506_02660, bts:Btus_0756, pagh:NIES204_35430, mbak:MSBR3_0299, acit:HPK19_04135, ppg:PputGB1_1490, psub:Pelsub_P0924, psv:PVLB_22120, pcz:PCL1606_11710, pms:KNP414_03407, dwd:DSCW_59060, amag:I533_04885, ddr:Deide_05550, ppw:PputW619_1463, mrm:A7982_02033, mvc:MSVAZ_2437, paut:Pdca_49040, ppg:PputGB1_1676